Hydrogen sulfide biosynthesis in Micromonospora pattaloongensis

Class: Sulfur metabolism. Proteins placed by automatic annotation (unreviewed entries).

Sub-pathway: sulfite from sulfate
Step 1 of 3: sulfate adenylyltransferase (EC 2.7.7.4). Genes: cysN (SAMN05444365_101423, A0A1H3GJV6)
  sulfate + ATP + H(+) = adenosine 5'-phosphosulfate + diphosphate [RHEA:18133]
